S-adenosylmethioninamine biosynthesis in Bimuria novae-zelandiae CBS 107.79

Class: Amine and polyamine biosynthesis. Proteins placed by automatic annotation (unreviewed entries).

Other members. Genes: BU23DRAFT_582471 (A0A6A5UY31)
